Phytohormone action > auxin > transport > auxin efflux transporter (PILS)
Pisum sativum, MapMan bin assignment (PLAZA 5.0)

Identifier: 11.2.4.2
Parent bin: Phytohormone action > auxin > transport

Genes assigned to this bin (15):
- Psat0s2032g0040
- Psat0s2032g0120
- Psat0s2423g0040
- Psat2g147240
- Psat2g148400
- Psat3g117040
- Psat4g104560
- Psat4g107480
- Psat4g224160
- Psat4g225160
- Psat4g225200
- Psat4g225720
- Psat4g225760
- Psat6g139040
- Psat6g221720
